Organism: Antrostomus carolinensis. Proteins placed by automatic annotation (unreviewed entries).

Sub-pathway: L-serine from 3-phospho-D-glycerate
Step 2 of 3: phosphoserine transaminase (EC 2.6.1.52). Genes: N321_10508 (A0A094L9M3)
  O-phospho-L-serine + 2-oxoglutarate = 3-phosphooxypyruvate + L-glutamate [RHEA:14329]

Pathway: L-serine biosynthesis (amino-acid biosynthesis) in Antrostomus carolinensis.
